Type II secretion/Type IV pili in Methanothrix soehngenii GP6

Genome GCF_000204415.1 (Euryarchaeota); 1 of 27 orthologous groups present.

- PilF, Type IV pilus assembly pilotin PilF, contains TPR repeats (COG3063): MCON_RS05725 (WP_013719071.1, 1286 aa), MCON_RS14715 (WP_232844305.1, 483 aa)
Not found in this genome: EpsS (COG6003), FimT (COG4970), GspC (COG3031), GspD (COG1450), GspE (COG2804), GspF (COG1459), GspL (COG4972), GspM (COG3166), GspN (COG6001), GspO (COG1989), GspO (COG2165), GspS (COG6002), ComE (COG4796), PulJ (COG4795), PilO (COG3167), FimV (COG3170), PilA (COG4969), PilE (COG4968), PilJ (COG6004), PilT (COG2805), PilV (COG4967), PilW (COG4966), PilX (COG4726), PilY1 (COG3419), PilX2 (COG6006), PilY2 (COG6005)
